A KEGG organism pathway
Organism: Sphaerotilus microaerophilus (Prokaryotes > Bacteria > Betaproteobacteria > Sphaerotilus)
Projected from a reference pathway through KEGG orthologs, so not all of it need apply to this organism.

## Genes
* CATMQ487_32000: alpha-methylacyl-CoA racemase [K01796; EC 5.1.99.4]
* CATMQ487_49650: alpha-methylacyl-CoA racemase [K01796; EC 5.1.99.4]
* fadD_1 (CATMQ487_03200): (GenBank) long-chain-fatty-acid--CoA ligase [K01897; EC 6.2.1.3]
* fadD_2 (CATMQ487_07150): (GenBank) long-chain-fatty-acid--CoA ligase [K01897; EC 6.2.1.3]
* CATMQ487_13510: long-chain-fatty-acid--CoA ligase [K01897; EC 6.2.1.3]
* CATMQ487_23220: AMP-binding protein [K01897; EC 6.2.1.3]
* CATMQ487_42880: hypothetical protein [K01897; EC 6.2.1.3]
* CATMQ487_42940: AMP-binding protein [K01897; EC 6.2.1.3]
* icd2 (CATMQ487_18090): (GenBank) isocitrate dehydrogenase, NADP-dependent [K00031; EC 1.1.1.42]
* icd (CATMQ487_21220): (GenBank) isocitrate dehydrogenase [NADP] [K00031; EC 1.1.1.42]
* hmgCl (CATMQ487_03270): (GenBank) hydroxymethylglutaryl-CoA lyase [K01640; EC 4.1.3.4]
* hmgcL (CATMQ487_28210): (GenBank) hydroxymethylglutaryl-CoA lyase [K01640; EC 4.1.3.4]
* CATMQ487_35450: hydroxymethylglutaryl-CoA lyase [K01640; EC 4.1.3.4]
* CATMQ487_02700: hypothetical protein [K04565; EC 1.15.1.1]
* sodB (CATMQ487_34940): (GenBank) superoxide dismutase [K04564; EC 1.15.1.1]

This pathway is Peroxisome - Sphaerotilus microaerophilus.
KEGG pathway smio04146
Class: Cellular Processes > Transport and catabolism

Peroxisomes are essential organelles that play a key role in redox signalling and lipid homeostasis. They contribute to many crucial metabolic processes such as fatty acid oxidation, biosynthesis of ether lipids and free radical detoxification. The biogenesis of peroxisomes starts with the early peroxins PEX3, PEX16 and PEX19 and proceeds via several steps. The import of membrane proteins into peroxisomes needs PEX19 for recognition, targeting and insertion via docking at PEX3. Matrix proteins in the cytosol are recognized by peroxisomal targeting signals (PTS) and transported to the docking complex at the peroxisomal membrane. Peroxisomes' deficiencies lead to severe and often fatal inherited peroxisomal disorders (PD). PDs are usually classified in two groups. The first group is disorders of peroxisome biogenesis which include Zellweger syndrome, and the second group is single peroxisomal enzyme deficiencies.
